# Protein modification > phosphorylation > CAMK protein kinase superfamily > protein kinase (CCaMK)

Organism: Eragrostis curvula
Source: MapMan bin assignment (PLAZA 5.0)

Genes assigned to this bin (1):
- EJB05_36100

Identifier: 18.4.5.8
Parent bin: Protein modification > phosphorylation > CAMK protein kinase superfamily
